Isomerases: intramolecular lyases (EC 5.5) in the metabolic network rhea_HALSA of Halobacterium salinarum (strain ATCC 700922 / JCM 11081 / NRC-1) (Halobacterium halobium)

- lycopene beta-cyclase: gamma-carotene <=> all-trans-beta-carotene [generic compartment 1]. Genes: crtY. EC 5.5.1.19
- lycopene beta-cyclase: gamma-carotene <=> all-trans-lycopene [generic compartment 1]. Genes: crtY. EC 5.5.1.19
- lycopene beta-cyclase: a carotenoid psi-end group <=> a carotenoid beta-end derivative [generic compartment 1]. Genes: crtY. EC 5.5.1.19
